Organism: Microbacterium bovistercoris. Proteins placed by automatic annotation (unreviewed entries).

Member: glucose-1-phosphate adenylyltransferase (EC 2.7.7.27). Genes: glgC (DY023_13300, A0A371NQI8)
  alpha-D-glucose 1-phosphate + ATP + H(+) = ADP-alpha-D-glucose + diphosphate [RHEA:12120]
Other members. Genes: glgB (DY023_12620, A0A371NT33)

Pathway: glycogen biosynthesis (glycan biosynthesis) in Microbacterium bovistercoris.
